EMBL GEMs Porphyrobacter dokdonensis DSW 74: Histidine metabolism
Organism: Porphyrobacter dokdonensis DSW 74
11 reactions and 13 genes.
The model file names no subsystems; reactions are grouped by the subsystem or pathway that their identifiers have in BiGG, VMH, KEGG or MetaCyc, so a group may be only a fragment of its pathway.

- H2O + N-Formyl-L-glutamate → Formate + L-Glutamate + 2 H+ in the cytosol. N-Formyl-L-glutamate amidohydrolase (EC 3.5.1.68), encoded by WP_068862921.1.
- L-Glutamate + 3-(Imidazol-4-yl)-2-oxopropyl phosphate → 2-Oxoglutarate + L-Histidinol phosphate in the cytosol. Histidinol-phosphate transaminase (EC 2.6.1.9), encoded by WP_068864058.1 or WP_068865445.1.
- H2O + L-Histidinol phosphate → L-Histidinol + Phosphate in the cytosol. Histidinol-phosphatase (EC 3.1.3.15), encoded by WP_068862507.1 or WP_068863101.1.
- H2O + L-Histidinol + 2 NAD+ → 3 H+ + L-Histidine + 2 NADH in the cytosol. Histidinol dehydrogenase (EC 1.1.1.23), encoded by WP_068862659.1.
- ATP + Alpha-D-Ribose 5-phosphate ⇌ AMP + H+ + 5-Phospho-alpha-D-ribose 1-diphosphate in the cytosol. Phosphoribosylpyrophosphate synthetase (EC 2.7.6.1), encoded by WP_068864190.1.
- ATP + 5-Phospho-alpha-D-ribose 1-diphosphate → Diphosphate + 1-(5-Phosphoribosyl)-ATP in the cytosol. ATP phosphoribosyltransferase (EC 2.4.2.17), encoded by WP_068862660.1.
- H2O + 1-(5-Phosphoribosyl)-ATP → H+ + Diphosphate + 1-(5-Phosphoribosyl)-AMP in the cytosol. Phosphoribosyl-ATP pyrophosphatase (EC 3.6.1.31), encoded by WP_068862435.1 or WP_068862510.1.
- H2O + 1-(5-Phosphoribosyl)-AMP → 1-(5-Phosphoribosyl)-5-[(5-phosphoribosylamino)methylideneamino]imidazole-4-carboxamide in the cytosol. Phosphoribosyl-AMP cyclohydrolase (EC 3.5.4.19), encoded by WP_068862435.1.
- 1-(5-Phosphoribosyl)-5-[(5-phosphoribosylamino)methylideneamino]imidazole-4-carboxamide ⇌ 5-[(5-phospho-1-deoxyribulos-1-ylamino)methylideneamino]-1-(5-phosphoribosyl)imidazole-4-carboxamide in the cytosol. 1-(5-phosphoribosyl)-5-[(5-phosphoribosylamino)methylideneamino)imidazole-4-carboxamide isomerase (EC 5.3.1.16), encoded by WP_068862201.1.
- L-Glutamine + 5-[(5-phospho-1-deoxyribulos-1-ylamino)methylideneamino]-1-(5-phosphoribosyl)imidazole-4-carboxamide → 5-Amino-1-(5-Phospho-D-ribosyl)imidazole-4-carboxamide + D-erythro-1-(Imidazol-4-yl)glycerol 3-phosphate + L-Glutamate + H+ in the cytosol. Imidazole-glycerol-3-phosphate synthase (EC 4.1.3.-), encoded by WP_068862202.1 or (WP_068862200.1 and WP_068862202.1).
- D-erythro-1-(Imidazol-4-yl)glycerol 3-phosphate → H2O + 3-(Imidazol-4-yl)-2-oxopropyl phosphate in the cytosol. Imidazoleglycerol-phosphate dehydratase (EC 4.2.1.19), encoded by WP_068862507.1.